One subsystem of Gut microbiome atlas model msp_0704, a genome-scale metabolic model of unclassified Clostridiales 5 (metagenomic species pangenome msp_0704): 6 reactions.
The model file names no subsystems; reactions are grouped by the subsystem or pathway that their identifiers have in BiGG, VMH, KEGG or MetaCyc, so a group may be only a fragment of its pathway.

- H+ + 4-Hydroxybenzoate => CO2 + Phenol in the cytosol. 4-Hydroxybenzoate carboxy-lyase (EC 4.1.1.61), no gene assigned.
- H2O + 4-Nitrophenyl phosphate => Phosphate + H+ + PNP in the cytosol. 4-Nitrophenyl phosphate phosphohydrolase (EC 3.1.3.1, 3.1.3.2, 3.1.3.41), no gene assigned.
- NADPH + H+ + Chinone => NADP + Quinol in the cytosol. NADPH:p-benzoquinone oxidoreductase (EC 1.6.5.6, 1.6.5.2), no gene assigned.
- O2 + o-Aminophenol => 2-Aminomuconate semialdehyde in the cytosol. rxn03705 (EC 1.13.11.-), no gene assigned.
- H2O + Benzamide => NH3 + Benzoate in the cytosol. Acylamide aminohydrolase (EC 3.5.1.4), no gene assigned.
- 2 H2O + Cyanobenzene <=> NH3 + Benzoate in the cytosol. Nitrile aminohydrolase (EC 3.5.5.1), no gene assigned.

Subsystem: Aminobenzoate degradation